D-tagatose 6-phosphate degradation in Liquorilactobacillus cacaonum DSM 21116

Class: Carbohydrate metabolism. Proteins placed by automatic annotation (unreviewed entries).

Sub-pathway: D-glyceraldehyde 3-phosphate and glycerone phosphate from D-tagatose 6-phosphate
Step 1 of 2: tagatose-6-phosphate kinase (EC 2.7.1.144). Genes: FC80_GL001574 (A0A0R2CLY1)
  D-tagatofuranose 6-phosphate + ATP = D-tagatofuranose 1,6-bisphosphate + ADP + H(+) [RHEA:12420]
